Organism: Methanohalobium evestigatum Z-7303, genome GCF_000196655.1 (Euryarchaeota); 5 of 8 orthologous groups of one pathway present.

- Cls, Phosphatidylserine/phosphatidylglycerophosphate/cardiolipin synthase (COG1502; EC 2.7.8.8): METEV_RS02335 (WP_013193950.1, 242 aa)
- Psd, Phosphatidylserine decarboxylase (COG0688; EC 4.1.1.65): METEV_RS05560 (WP_013194569.1, 221 aa)
- PgsA, Phosphatidylglycerophosphate synthase (COG0558; EC 2.7.8.5): METEV_RS02510 (WP_269634950.1, 179 aa), METEV_RS10335 (WP_013195456.1, 202 aa)
- PgpA, Phosphatidylglycerophosphatase A (COG1267; EC 3.1.3.27): METEV_RS01000 (WP_013193699.1, 185 aa)
- PgpB, Membrane-associated phospholipid phosphatase (COG0671; EC 3.1.3.27): METEV_RS04705 (WP_013194412.1, 142 aa)
Not found in this genome: PlsB (COG2937), PlsC (COG0204), CdsA (COG0575)

Pathway or system: Phospholipid biosynthesis.
